Organism: Phototrophicus methaneseepsis. Proteins placed by automatic annotation (unreviewed entries).

Sub-pathway: FAD from FMN
Step 1 of 1: FAD synthase (EC 2.7.7.2); riboflavin kinase (EC 2.7.1.26). Genes: G4Y79_17985 (A0A7S8E729)
  FMN + ATP + H(+) = FAD + diphosphate [RHEA:17237]
  riboflavin + ATP = FMN + ADP + H(+) [RHEA:14357]

Pathway: FAD biosynthesis (cofactor biosynthesis) in Phototrophicus methaneseepsis.
